Organism: Mus musculus
Source: Rat Genome Database disease ontology annotations
Evidence codes: ISO sequence orthology

Genes annotated directly (1):
- Coa5 (cytochrome C oxidase assembly factor 5): ISO from ClinVar; ISO from OMIM

Disease: mitochondrial complex IV deficiency nuclear type 9
A COX deficiency, infantile mitochondrial myopathy that has material basis in homozygous mutation in the COA5 gene on chromosome 2q11.
Identifier: DOID:0080359
Synonyms: CEMCOX3; fatal infantile cardioencephalomyopathy due to cytochrome c oxidase (COX) deficiency-3; fatal infantile cardioencephalomyopathy due to cytochrome c oxidase deficiency 3; MC4DN9
Parent terms: is a COX deficiency, infantile mitochondrial myopathy; is a autosomal recessive disease
